Fe-Mo cofactor biosynthesis in Rhizobium favelukesii

Class: Cofactor biosynthesis. Proteins placed by automatic annotation (unreviewed entries).

Other members. Genes: nifB (LPU83_pLPU83b_0492, W6RJL9), nifN (LPU83_pLPU83b_0555, W6RJR9), nifE (LPU83_pLPU83b_0556, W6S290)
